FANK1
Organism: Homo sapiens
Evidence: text mining, prediction, high-throughput screens or automatic expansion of pathway diagrams; not curated as such by hand
Identifier: Q8TC84
Protein name: Fibronectin type 3 and ankyrin repeat domains protein 1

Text-mined or predicted regulation:
1. Transcription factors without a cited paper, each regulates transcription of FANK1: ATF3, BCL11A, BCL3, BDP1, BHLHE40, BRCA1, BRF1, BRF2, EGR1, ELK4, EP300, GTF2B, HDAC2, IRF1, IRF3, JUN, JUND, KAT2A, MAFF, MAFK, NELFE, NFE2, NFKB1, NR2C2, NR3C1, NRF1, POU5F1, PPARGC1A, PRDM1, RAD21, RXRA, SMC3, SREBF1, SREBF2, STAT3, SUPT20H, SUZ12, TRIM28, ZNF274, ZZZ3 [ENCODE-proximal]; CTCF, ESR1, FOS, FOXA1, GATA2, STAT1 [ENCODE-proximal, PAZAR, DoRothEA confidence D]; GATA3, HNF4A, MITF, TP53 [PAZAR, DoRothEA confidence D]